AGORA2 Bacillus infantis NRRL B 14911: Phenylalanine metabolism
Organism: Bacillus infantis NRRL B 14911
13 reactions and 14 genes.

1. L-Arogenate hydro-lyase (AROH), EC 4.2.1.51
   L-Arogenate + proton → Carbon dioxide + Water + L-phenylalanine  (cytosol)
   Genes: g.210869.CDS.1486

2. Phenylalanine Transaminase (PHETA1), EC 2.6.1.1, 2.6.1.42, 2.6.1.5, 2.6.1.57, 2.6.1.58, 2.6.1.9
   2-Oxoglutarate + L-phenylalanine ⇌ L-glutamate + keto-phenylpyruvate  (cytosol)
   Genes: (g.210869.CDS.2240 or g.210869.CDS.2972) and (g.210869.CDS.2240 or g.210869.CDS.2972)

3. Phenylpyruvate:Oxygen Oxidoreductase (Hydroxylating, Decarboxylating) (PPOR), EC 1.13.11.27
   O2 + keto-phenylpyruvate → 2-Hydroxyphenylacetate + Carbon dioxide  (cytosol)
   Genes: g.210869.CDS.2566 or g.210869.CDS.2566

4. 3-deoxy-D-arabino-heptulosonate 7-phosphate synthetase (DDPA), EC 4.1.2.15
   D-Erythrose 4-phosphate + Water + Phosphoenolpyruvate → 2-Dehydro-3-deoxy-D-arabino-heptonate 7-phosphate + hydrogenphosphate  (cytosol)
   Genes: g.210869.CDS.4812 and unknown genes

5. 3-dehydroquinate synthase (DHQS), EC 4.2.3.4
   2-Dehydro-3-deoxy-D-arabino-heptonate 7-phosphate → 3-Dehydroquinate + hydrogenphosphate  (cytosol)
   Genes: g.210869.CDS.3215

6. 3-dehydroquinate dehydratase, irreversible (DHQTi), EC 4.2.1.10
   3-Dehydroquinate → 3-Dehydroshikimate + Water  (cytosol)
   Genes: g.210869.CDS.2944

7. shikimate dehydrogenase (SHK3Dr), EC 1.1.1.25
   3-Dehydroshikimate + proton + Nicotinamide adenine dinucleotide phosphate - reduced ⇌ Nicotinamide adenine dinucleotide phosphate + Shikimate  (cytosol)
   Genes: g.210869.CDS.3015

8. shikimate kinase (SHKK), EC 2.7.1.71
   ATP + Shikimate → ADP + proton + Shikimate 5-phosphate  (cytosol)
   Genes: g.210869.CDS.3504

9. 3-phosphoshikimate 1-carboxyvinyltransferase (PSCVT), EC 2.5.1.19
   Phosphoenolpyruvate + Shikimate 5-phosphate ⇌ 5-O-(1-Carboxyvinyl)-3-phosphoshikimate + hydrogenphosphate  (cytosol)
   Genes: g.210869.CDS.3620

10. chorismate synthase (CHORS), EC 4.2.3.5
   5-O-(1-Carboxyvinyl)-3-phosphoshikimate → chorismate + hydrogenphosphate  (cytosol)
   Genes: g.210869.CDS.3272

11. chorismate mutase (CHORM), EC 5.4.99.5
   chorismate → Prephenate  (cytosol)
   Genes: g.210869.CDS.3125 or g.210869.CDS.3074

12. L-arogenate:2-oxoglutarate aminotransferase (LARGNAT), EC 2.6.1.57
   L-Arogenate + Oxaloacetate ⇌ L-aspartate + Prephenate  (cytosol)
   Genes: g.210869.CDS.2240 or g.210869.CDS.2972

13. prephenate dehydratase (PPNDH), EC 4.2.1.51
   proton + Prephenate → Carbon dioxide + Water + keto-phenylpyruvate  (cytosol)
   Genes: g.210869.CDS.2982 or g.210869.CDS.1486

Genes: g.210869.CDS.1486, g.210869.CDS.3125, g.210869.CDS.3074, g.210869.CDS.3272, g.210869.CDS.4812, g.210869.CDS.3215, g.210869.CDS.2944, g.210869.CDS.2240, g.210869.CDS.2972, g.210869.CDS.2982, g.210869.CDS.2566, g.210869.CDS.3620, g.210869.CDS.3015, g.210869.CDS.3504